A KEGG organism pathway
Organism: Flavobacterium endoglycinae (Prokaryotes > Bacteria > Bacteroidota > Flavobacterium)
The steps and any description are KEGG's general ones. This genome's genes are matched to them by orthology.

Reaction sequence 1 (genes listed for only part of it)
1) L-Tryptophan => L-Formylkynurenine. L-Tryptophan + Oxygen <=> L-Formylkynurenine (R00678, EC 1.13.11.11). Catalysed by tryptophan 2,3-dioxygenase: J0383_12480.
2) L-Formylkynurenine => L-Kynurenine. Reaction R01959. No gene is listed for this step.
3) L-Kynurenine => 3-Hydroxy-L-kynurenine. L-Kynurenine + Oxygen + NADPH + H+ <=> 3-Hydroxy-L-kynurenine + NADP+ + H2O (R01960, EC 1.14.13.9). Catalysed by kynurenine 3-monooxygenase: J0383_13550.
4) 3-Hydroxy-L-kynurenine => 3-Hydroxyanthranilate. 3-Hydroxy-L-kynurenine + H2O <=> 3-Hydroxyanthranilate + L-Alanine (R02668, EC 3.7.1.3). Catalysed by kynureninase: kynU (J0383_13495).
5) 3-Hydroxyanthranilate => 2-Amino-3-carboxymuconate semialdehyde. 3-Hydroxyanthranilate + Oxygen <=> 2-Amino-3-carboxymuconate semialdehyde (R02665, EC 1.13.11.6). Catalysed by 3-hydroxyanthranilate 3,4-dioxygenase: J0383_10085.
6) 2-Amino-3-carboxymuconate semialdehyde => 2-Aminomuconate semialdehyde. Reaction R04323. No gene is listed for this step.
7) 2-Aminomuconate semialdehyde => 2-Aminomuconate. Reaction R03889. No gene is listed for this step.

Further reactions
3-Hydroxyanthranilate => Cinnavalininate. 2 3-Hydroxyanthranilate + 4 Oxygen <=> Cinnavalininate + 2 Superoxide + 2 Hydrogen peroxide + 2 H+ (R02670, EC 1.11.1.21, 1.11.1.6). Catalysed by catalase: J0383_21630; catalase-peroxidase: katG (J0383_19060).
Indole-3-acetaldehyde => Indole-3-acetate. Indole-3-acetaldehyde + NAD+ + H2O <=> Indole-3-acetate + NADH + H+ (R02678, EC 1.2.1.3). Catalysed by aldehyde dehydrogenase (NAD+): J0383_07465, J0383_17730.
L-Formylkynurenine => Formylanthranilate. L-Formylkynurenine + H2O <=> Formylanthranilate + L-Alanine (R03936, EC 3.7.1.3). Catalysed by kynureninase: kynU.
L-Kynurenine => Anthranilate. L-Kynurenine + H2O <=> Anthranilate + L-Alanine (R00987, EC 3.7.1.3). Catalysed by kynureninase: kynU.
2-Oxoadipate => Glutaryl-CoA. 2-Oxoadipate + CoA + NAD+ <=> Glutaryl-CoA + CO2 + NADH + H+ (R01933, EC 1.2.1.-). Catalysed by dihydrolipoyl dehydrogenase: lpdA (J0383_04565), lpdA (J0383_17940), lpdA (J0383_19265); 2-oxoglutarate dehydrogenase E2 component (dihydrolipoamide succinyltransferase): odhB (J0383_09925), J0383_16295.
Glutaryl-CoA => Crotonoyl-CoA. Glutaryl-CoA + Electron-transferring flavoprotein <=> Crotonoyl-CoA + Reduced electron-transferring flavoprotein + CO2 (R02488, EC 1.3.8.6). Catalysed by glutaryl-CoA dehydrogenase: J0383_09605.
Acetoacetyl-CoA => Acetyl-CoA. 2 Acetyl-CoA <=> CoA + Acetoacetyl-CoA (R00238, EC 2.3.1.9). Catalysed by acetyl-CoA C-acetyltransferase: J0383_00855, J0383_18295.
5-Hydroxyindoleacetaldehyde => 5-Hydroxyindoleacetate. 5-Hydroxyindoleacetaldehyde + NAD+ + H2O <=> 5-Hydroxyindoleacetate + H+ + NADH (R04903, EC 1.2.1.3). Catalysed by aldehyde dehydrogenase (NAD+): J0383_07465, J0383_17730.

Name of this pathway: Tryptophan metabolism - Flavobacterium endoglycinae
KEGG pathway fen00380
Class: Metabolism > Amino acid metabolism
